MapMan bin: RNA processing > pre-RNA splicing > U2-type-intron-specific major spliceosome > U1/U2/U4/U5-associated Sm accessory ribonucleoprotein complex
Species: Physcomitrium patens
Database: MapMan bin assignment (MapMan store resource 542)
Identifier: 16.1.1.6
Parent bin: RNA processing > pre-RNA splicing > U2-type-intron-specific major spliceosome
Child terms with annotated genes: RNA processing > pre-RNA splicing > U2-type-intron-specific major spliceosome > U1/U2/U4/U5-associated Sm accessory ribonucleoprotein complex > component Sm-B (4); RNA processing > pre-RNA splicing > U2-type-intron-specific major spliceosome > U1/U2/U4/U5-associated Sm accessory ribonucleoprotein complex > component Sm-D1 (2); RNA processing > pre-RNA splicing > U2-type-intron-specific major spliceosome > U1/U2/U4/U5-associated Sm accessory ribonucleoprotein complex > component Sm-D2 (3); RNA processing > pre-RNA splicing > U2-type-intron-specific major spliceosome > U1/U2/U4/U5-associated Sm accessory ribonucleoprotein complex > component Sm-D3 (4); RNA processing > pre-RNA splicing > U2-type-intron-specific major spliceosome > U1/U2/U4/U5-associated Sm accessory ribonucleoprotein complex > component Sm-E (3); RNA processing > pre-RNA splicing > U2-type-intron-specific major spliceosome > U1/U2/U4/U5-associated Sm accessory ribonucleoprotein complex > component Sm-F (2); RNA processing > pre-RNA splicing > U2-type-intron-specific major spliceosome > U1/U2/U4/U5-associated Sm accessory ribonucleoprotein complex > component Sm-G (2)

RNA processing > pre-RNA splicing > U2-type-intron-specific major spliceosome > U1/U2/U4/U5-associated Sm accessory ribonucleoprotein complex > component Sm-B (4):
pp3c10_22940v3.1, pp3c3_24850v3.1, pp3c3_24900v3.1, pp3c3_24910v3.1

RNA processing > pre-RNA splicing > U2-type-intron-specific major spliceosome > U1/U2/U4/U5-associated Sm accessory ribonucleoprotein complex > component Sm-D1 (2):
- pp3c13_22270v3.1
- pp3c5_16280v3.1

RNA processing > pre-RNA splicing > U2-type-intron-specific major spliceosome > U1/U2/U4/U5-associated Sm accessory ribonucleoprotein complex > component Sm-D2 (3):
pp3c10_17640v3.1, pp3c12_17690v3.1, pp3c3_26020v3.1

RNA processing > pre-RNA splicing > U2-type-intron-specific major spliceosome > U1/U2/U4/U5-associated Sm accessory ribonucleoprotein complex > component Sm-D3 (4):
- pp3c18_21750v3.1
- pp3c18_21790v3.1
- pp3c18_21880v3.1
- pp3c22_5760v3.1

RNA processing > pre-RNA splicing > U2-type-intron-specific major spliceosome > U1/U2/U4/U5-associated Sm accessory ribonucleoprotein complex > component Sm-E (3):
- pp3c14_15210v3.1
- pp3c17_6070v3.1
- pp3c2_10270v3.1

RNA processing > pre-RNA splicing > U2-type-intron-specific major spliceosome > U1/U2/U4/U5-associated Sm accessory ribonucleoprotein complex > component Sm-F (2):
pp3c12_17630v3.1 pp3c4_14270v3.1

RNA processing > pre-RNA splicing > U2-type-intron-specific major spliceosome > U1/U2/U4/U5-associated Sm accessory ribonucleoprotein complex > component Sm-G (2):
- pp3c21_9740v3.1
- pp3c5_21480v3.1
